# Base excision repair - Streptomyces viridosporus
KEGG pathway svd03410
Organism: Streptomyces viridosporus (Prokaryotes > Bacteria > Actinomycetota > Streptomyces)
The steps and any description are KEGG's general ones. This genome's genes are matched to them by orthology.
Class: Genetic Information Processing > Replication and repair

Genes
nth (CP969_21490): endonuclease III [K10773; EC 3.2.2.-, 4.2.99.18]
CP969_06885: uracil-DNA glycosylase [K03648; EC 3.2.2.27]
CP969_07705: uracil-DNA glycosylase [K03648; EC 3.2.2.27]
CP969_21950: A/G-specific adenine glycosylase [K03575; EC 3.2.2.31]
CP969_09930: DNA-3-methyladenine glycosylase [K03652; EC 3.2.2.21]
CP969_26950: bifunctional DNA-formamidopyrimidine glycosylase/DNA-(apurinic or apyrimidinic site) lyase [K10563; EC 3.2.2.23, 4.2.99.18]
CP969_27690: Fpg/Nei family DNA glycosylase [K05522; EC 3.2.2.-, 4.2.99.18]
CP969_14265: Fpg/Nei family DNA glycosylase [K05522; EC 3.2.2.-, 4.2.99.18]
CP969_29755: helix-turn-helix domain-containing protein [K13529; EC 3.2.2.21]
CP969_30965: DNA-3-methyladenine glycosylase 2 family protein [K13529; EC 3.2.2.21]
tag (CP969_25130): DNA-3-methyladenine glycosylase I [K01246; EC 3.2.2.20]
CP969_07390: G/U mismatch-specific DNA glycosylase [K03649; EC 3.2.2.28]
CP969_11030: uracil-DNA glycosylase [K21929; EC 3.2.2.27]
xth (CP969_30615): exodeoxyribonuclease III [K01142; EC 3.1.11.2]
xth (CP969_17000): exodeoxyribonuclease III [K01142; EC 3.1.11.2]
CP969_11665: deoxyribonuclease IV [K01151; EC 3.1.21.2]
polA (CP969_11100): DNA polymerase I [K02335; EC 2.7.7.7]
ligA (CP969_26570): NAD-dependent DNA ligase LigA [K01972; EC 6.5.1.2]
